One subsystem of EMBL GEMs Bacillus patagoniensis DSM 16117, a genome-scale metabolic model of Bacillus patagoniensis DSM 16117: 3 reactions and 1 gene.
The model file names no subsystems; reactions are grouped by the subsystem or pathway that their identifiers have in BiGG, VMH, KEGG or MetaCyc, so a group may be only a fragment of its pathway.

- H2O + Mannotetraose => D-Mannose + Mannotriose (beta-1,4) in the cytosol. Mannase, encoded by WP_078392957.1.
- H2O + Mannotriose (beta-1,4) => D-Mannose + Mannobiose (beta-1,4) in the cytosol. Mannase, encoded by WP_078392957.1.
- H2O + Mannobiose (beta-1,4) => 2 D-Mannose in the cytosol. Mannase, encoded by WP_078392957.1.

Subsystem: Mannan Metabolism